# NOD-like receptor signaling pathway - Oxyura jamaicensis (ruddy duck)
KEGG pathway oja04621
Organism: Oxyura jamaicensis (ruddy duck) (Eukaryotes > Animals > Birds > Anseriformes)
Projected from a reference pathway through KEGG orthologs, so not all of it need apply to this organism.
Only part of this genome's gene assignments is listed here.
Class: Organismal Systems > Immune system

Specific families of pattern recognition receptors are responsible for detecting various pathogens and generating innate immune responses. The intracellular NOD-like receptor (NLR) family contains more than 20 members in mammals and plays a pivotal role in the recognition of intracellular ligands. NOD1 and NOD2, two prototypic NLRs, sense the cytosolic presence of the bacterial peptidoglycan fragments that escaped from endosomal compartments, driving the activation of NF-{kappa}B and MAPK, cytokine production and apoptosis. On the other hand, a different set of NLRs induces caspase-1 activation through the assembly of multiprotein complexes called inflammasomes. The activated of caspase-1 regulates maturation of the pro-inflammatory cytokines IL-1B, IL-18 and drives pyroptosis.

## Interactions and regulation (reference wiring, genes placed by orthology)
SUGT1 activates NOD1.
NOD1 activates ATG16L1 and RIPK2.
ATG16L1 binds ATG5.
ATG16L1 activates GABARAPL1 group (GABARAPL1, GABARAPL2, MAP1LC3B, MAP1LC3A).
ATG5 activates GABARAPL1 group.
RIPK2 activates TAB1/TAB2/TAB3 and TRAF3.
TAB1/TAB2/TAB3 binds MAP3K7.
MAP3K7 activates CHUK/IKBKB, MAPK1, MAPK10/MAPK8/MAPK9 and MAPK11 group (MAPK11, MAPK12, MAPK13, MAPK14) by phosphorylation.
CHUK/IKBKB phosphorylates NFKBIA.
NFKBIA dissociates from NFKB1.
NFKB1 activates 118160017 [IL1B], IL18, IL6, 118176313 [CCL5] and CAMP/118157052 [CAMP].
MAPK1 activates JUN by phosphorylation.
JUN activates 118160017 [IL1B], IL18, IL6, 118176313 [CCL5] and CAMP/118157052 [CAMP].
MAPK11 group activates JUN by phosphorylation.
MAPK10/MAPK8/MAPK9 activates JUN by phosphorylation.
XIAP activates RIPK2 by ubiquitination.
118167957 [BIRC2_3] activates RIPK2 by ubiquitination.
CARD9 activates RIPK2.
TRAF2/TRAF5/TRAF6 activates RIPK2.
TNFAIP3 activates RIPK2.
ATP activates P2RX7.
PLCB4/PLCB1/PLCB2 activates D-myo-Inositol 1,4,5-trisphosphate.
D-myo-Inositol 1,4,5-trisphosphate activates ITPR1/ITPR2.
ITPR1/ITPR2 activates Calcium cation.
RNASEL activates DHX33.
CASP8/118170095 [CASP8] binds FADD.
IFNAR2 activates JAK1 and TYK2.
JAK1 binds TYK2.
JAK1 activates STAT1.
NAMPT activates CYBB.
CYBB binds 118172992 [CYBA].
L-Homocysteine activates CYBB.
NFKBIA activates NFKB1 by dissociation.
MYD88 activates IRAK4.
IRAK4 binds TRAF6.
RHOA activates PKN2.
TBK1 activates NFKB1.

## Genes
RNASEL (118170430): ribonuclease L [K01165]
CTSB (118163738): cathepsin B [K01363; EC 3.4.22.1]
BCL2 (118162203): apoptosis regulator Bcl-2 [K02161]
FADD (118168508): FAS-associated death domain protein [K02373]
NFKB1 (118167101): nuclear factor NF-kappa-B p105 subunit [K02580]
TRAF2 (118175399): TNF receptor-associated factor 2 [K03173; EC 2.3.2.27]
TRAF3 (118167311): TNF receptor-associated factor 3 [K03174]
TRAF6 (118167518): TNF receptor-associated factor 6 [K03175; EC 2.3.2.27]
PANX1 (118168337): pannexin 1 [K03443]
NAMPT (118170458): nicotinamide phosphoribosyltransferase [K03462; EC 2.4.2.12]
118156165: thioredoxin [K03671]
TXN2 (118174625): thioredoxin [K03671]
MAPK1 (118174807): mitogen-activated protein kinase 1/3 [K04371; EC 2.7.11.24]
CASP8 (118170094): caspase 8 [K04398; EC 3.4.22.61]
118170095: caspase 8 [K04398; EC 3.4.22.61]
TAB1 (118173957): TAK1-binding protein 1 [K04403]
TAB2 (118163859): TAK1-binding protein 2 [K04404]
MAP3K7 (118163784): mitogen-activated protein kinase kinase kinase 7 [K04427; EC 2.7.11.25]
MAPK10 (118166315): mitogen-activated protein kinase 8/9/10 (c-Jun N-terminal kinase) [K04440; EC 2.7.11.24]
MAPK8 (118169201): mitogen-activated protein kinase 8/9/10 (c-Jun N-terminal kinase) [K04440; EC 2.7.11.24]
MAPK9 (118173608): mitogen-activated protein kinase 8/9/10 (c-Jun N-terminal kinase) [K04440; EC 2.7.11.24]
MAPK11 (118155789): p38 MAP kinase [K04441; EC 2.7.11.24]
MAPK12 (118155798): p38 MAP kinase [K04441; EC 2.7.11.24]
MAPK13 (118178644): p38 MAP kinase [K04441; EC 2.7.11.24]
MAPK14 (118178645): p38 MAP kinase [K04441; EC 2.7.11.24]
JUN (118170843): transcription factor AP-1 [K04448]
CHUK (118168984): inhibitor of nuclear factor kappa-B kinase subunit alpha [K04467; EC 2.7.11.10]
RHOA (118173077): Ras homolog gene family, member A [K04513]
118160017: interleukin 1 beta [K04519]
BCL2L1 (118176798): Bcl-2-like 1 (apoptosis regulator Bcl-X) [K04570]
XIAP (118166255): E3 ubiquitin-protein ligase XIAP [K04725; EC 2.3.2.27]
MYD88 (118161239): myeloid differentiation primary response protein MyD88 [K04729]
IRAK4 (118170410): interleukin-1 receptor-associated kinase 4 [K04733; EC 2.7.11.1]
NFKBIA (118168341): NF-kappa-B inhibitor alpha [K04734]
ITPR1 (118173073): inositol 1,4,5-triphosphate receptor type 1 [K04958]
ITPR2 (118163971): inositol 1,4,5-triphosphate receptor type 2 [K04959]
TRPM7 (118171983): transient receptor potential cation channel subfamily M member 7 [K04982; EC 2.7.11.1]
IFNAR2 (118160720): interferon receptor 2 [K05131]
P2RX7 (118174924): P2X purinoceptor 7 [K05220]
IL6 (118163291): interleukin 6 [K05405]
TBK1 (118173182): TANK-binding kinase 1 [K05410; EC 2.7.11.10]
IL18 (118178011): interleukin 18 [K05482]
TICAM1 (118179085): toll-like receptor adapter molecule 1 [K05842]
PLCB4 (118163458): phosphatidylinositol phospholipase C, beta [K05858; EC 3.1.4.11]
PLCB1 (118163460): phosphatidylinositol phospholipase C, beta [K05858; EC 3.1.4.11]
PLCB2 (118167846): phosphatidylinositol phospholipase C, beta [K05858; EC 3.1.4.11]
VDAC1 (118173795): voltage-dependent anion channel protein 1 [K05862]
MFN2 (118177010): mitofusin 2 [K06030; EC 3.6.5.-]
PRKCD (118173320): novel protein kinase C delta type [K06068; EC 2.7.11.13]
YWHAE (118176145): 14-3-3 protein epsilon [K06630]
IKBKB (118177533): inhibitor of nuclear factor kappa-B kinase subunit beta [K07209; EC 2.7.11.10]
118172992: cytochrome b-245, alpha polypeptide [K08009]
ATG5 (118163989): autophagy-related protein 5 [K08339]
GABARAPL1 (118158158): GABA(A) receptor-associated protein [K08341]
GABARAPL2 (118172495): GABA(A) receptor-associated protein [K08341]
NOD1 (118162979): nucleotide-binding oligomerization domain-containing protein 1 [K08727]
RIPK2 (118162456): receptor-interacting serine/threonine-protein kinase 2 [K08846; EC 2.7.11.1]
TRAF5 (118164628): TNF receptor-associated factor 5 [K09849]
MAP1LC3B (118172603): microtubule-associated protein 1 light chain [K10435]
MAP1LC3A (118176647): microtubule-associated protein 1 light chain [K10435]
JAK1 (118171048): Janus kinase 1 [K11217; EC 2.7.10.2]
TYK2 (118159536): non-receptor tyrosine-protein kinase TYK2 [K11219; EC 2.7.10.2]
STAT1 (118169537): signal transducer and activator of transcription 1 [K11220]
TNFAIP3 (118164824): tumor necrosis factor, alpha-induced protein 3 [K11859; EC 3.4.19.12]
BRCC3 (118166416): BRCA1/BRCA2-containing complex subunit 3 [K11864; EC 3.4.19.-]
118176313: C-C motif chemokine 5 [K12499]
TANK (118169831): TRAF family member-associated NF-kappa-B activator [K12650]
NLRX1 (118177896): NLR family member X1 [K12653]
TAB3 (118160954): TAK1-binding protein 3 [K12793]
CARD9 (118175485): caspase recruitment domain-containing protein 9 [K12794]
SUGT1 (118164518): suppressor of G2 allele of SKP1 [K12795]
PSTPIP1 (118172134): proline-serine-threonine phosphatase interacting protein 1 [K12804]
CAMP (118157009): cathelicidin antimicrobial peptide [K13916]
118157052: cathelicidin antimicrobial peptide [K13916]
VDAC2 (118168942): voltage-dependent anion channel protein 2 [K15040]
VDAC3 (118177535): voltage-dependent anion channel protein 3 [K15041]
118167957: baculoviral IAP repeat-containing protein 2/3 [K16060]
DNM1L (118177208): dynamin 1-like protein [K17065; EC 3.6.5.5]
DHX33 (118176331): ATP-dependent RNA helicase DHX33 [K17820; EC 5.6.2.6]
ATG16L1 (118171451): autophagy-related protein 16-1 [K17890]
MCU (118169009): calcium uniporter protein, mitochondrial [K20858]
NEK7 (118170555): serine/threonine-protein kinase Nek7 [K20876; EC 2.7.11.34]
TP53BP1 (118172110): tumor suppressor p53-binding protein 1 [K20915]
MFN1 (118171667): mitofusin 1 [K21356; EC 3.6.5.-]
CYBB (118160935): NADPH oxidase 2 [K21421; EC 1.-.-.-]
PKN2 (118170435): serine/threonine-protein kinase N2 [K23691; EC 2.7.11.13]
